Organism: Thermovibrio ammonificans HB-1. Proteins placed by automatic annotation (unreviewed entries).

Sub-pathway: D-alanine from L-alanine
Step 1 of 1: alanine racemase (EC 5.1.1.1). Genes: Theam_0331 (E8T4G9)
  L-alanine = D-alanine [RHEA:20249]

Pathway: D-alanine biosynthesis (amino-acid biosynthesis) in Thermovibrio ammonificans HB-1.
